A KEGG organism pathway
Organism: Geobacillus thermodenitrificans (Prokaryotes > Bacteria > Bacilli > Geobacillus)
Derived from the reference map by orthology, which does not show that the pathway is active here.

Genes
secY (GTNG_0125): SecY [K03076]
GTNG_0091: Preprotein translocase SecE subunit [K03073]
GTNG_3000: Preprotein translocase subunit [K03075]
GTNG_2513: Protein-export membrane protein [K12257]
GTNG_2517: Preprotein translocase YajC subunit [K03210]
GTNG_3442: Stage III sporulation [K03217]
GTNG_1707: Stage III sporulation protein J [K03217]
GTNG_3081: Preprotein translocase SecA subunit [K03070; EC 7.4.2.8]
GTNG_3048: Translocase binding subunit, ATPase [K03070; EC 7.4.2.8]
ffh (GTNG_1049): Signal recognition particle, subunit Ffh/SRP54 [K03106; EC 3.6.5.4]
ftsY (GTNG_1047): Signal recognition particle-docking protein FtsY [K03110]
GTNG_0218: Component of the twin-arginine pre-protein translocation pathway [K03116]
GTNG_1366: Twin-arginine translocation protein, TatA/E family [K03116]
GTNG_0219: Component of the twin-arginine pre-protein translocation pathway [K03118]
GTNG_0587: Signal peptidase I [K03100; EC 3.4.21.89]
GTNG_1970: Type I signal peptidase [K03100; EC 3.4.21.89]
GTNG_1056: Type I signal peptidase [K03100; EC 3.4.21.89]
GTNG_1002: Lipoprotein signal peptidase [K03101; EC 3.4.23.36]

This pathway is Protein export - Geobacillus thermodenitrificans.
KEGG pathway gtn03060
Class: Genetic Information Processing > Folding, sorting and degradation
